Pathway: Renin secretion - Ovis aries (sheep)
KEGG pathway oas04924
Organism: Ovis aries (sheep) (Eukaryotes > Animals > Mammals > Artiodactyla)
Projected from a reference pathway through KEGG orthologs, so not all of it need apply to this organism.
Class: Organismal Systems > Endocrine system

The aspartyl-protease renin is the key regulator of the renin-angiotensin-aldosterone system, which is critically involved in extracellular fluid volume and blood pressure homeostasis of the body. Renin is synthesized, stored in, and released into circulation by the juxtaglomerular (JG) cells of the kidney. Secretion of renin from JG cells at the organ level is controlled by the four main mechanisms: the sympathetic nervous system, the local JG apparatus baroreflex, the macula densa mechanism, and several hormones acting locally within the JG apparatus. Renin secretion at the level of renal JG cells appears to be controlled mainly by classic second messengers, namely cAMP, cGMP, and free cytosolic calcium concentration. While cAMP generally stimulates renin release and the intracellular calcium concentration suppresses the exocytosis of renin, the effects of cGMP in the regulation of the renin system are more complex as it both may stimulate or inhibit renin release.

Interactions and regulation (reference wiring, genes placed by orthology)
- Key: -> activation, -| inhibition, => induced expression, =| repressed expression, --- binding, -+- dissociation, ..> indirect effect, -/- lost interaction, ... state change.
- L-Adrenaline -> ADRB1/ADRB2/ADRB3
- ADRB1/ADRB2/ADRB3 -> GNAS/101102411 [GNAS]
- GNAS/101102411 [GNAS] -> ADCY5/ADCY6
- ADCY5/ADCY6 -> 3',5'-Cyclic AMP
- 3',5'-Cyclic AMP -> PRKACB/PRKACA
- PRKACB/PRKACA -> CREB1; KCNMA1
- CREB1 => REN
- L-Noradrenaline -> ADRB1/ADRB2/ADRB3
- Prostaglandin E2 -> PTGER2/PTGER4
- PTGER2/PTGER4 -> GNAS/101102411 [GNAS]
- Adenosine -> ADORA1
- ADORA1 -> GNAI2/GNAI3/GNAI1
- GNAI2/GNAI3/GNAI1 -| ADCY5/ADCY6
- ADCYAP1 -> ADCYAP1R1
- ADCYAP1R1 -> GNAS/101102411 [GNAS]
- AQP1 -> PTGER2/PTGER4 (indirect effect)
- Calcium cation -| ADCY5/ADCY6
- EDN1/EDN2/EDN3 -> EDNRA
- EDNRA -> GNAQ
- EDNRA -| KCNJ2
- GNAQ -> PLCB1 group (PLCB1, PLCB4, PLCB2, PLCB3)
- PLCB1 group -> D-myo-Inositol 1,4,5-trisphosphate
- D-myo-Inositol 1,4,5-trisphosphate -> ITPR1/ITPR2/ITPR3
- AGTR1 -> Angiotensin II
- AGTR1 -> GNAQ
- Calcium cation -> PDE1B/PDE1A/PDE1C; CALML4 group (CALML4, CALM1, CALM3, CALML6, CALM2, 101105840 [CALM], 105614854 [CALM], 121820456 [CALM])
- CALML4 group -> PPP3CB group (PPP3CB, PPP3CC, PPP3CA, PPP3R2, PPP3R1)
- Nitric oxide -> GUCY1A2 group (GUCY1A2, GUCY1A1, GUCY1B1, 101106088 [GUCY1B])
- GUCY1A2 group -> 3',5'-Cyclic GMP
- 3',5'-Cyclic GMP -| PDE3A/PDE3B
- NPPA -> NPR1
- NPR1 -> 3',5'-Cyclic GMP

Genes
- 105613829: angiotensin-converting enzyme-like protein Ace3 isoform X1 [K01283; EC 3.4.15.1]
- ACE (554335): angiotensin-converting enzyme isoform X1 [K01283; EC 3.4.15.1]
- CTSB (780470): cathepsin B precursor [K01363; EC 3.4.22.1]
- REN (443310): renin precursor [K01380; EC 3.4.23.15]
- CALML4 (100037684): calmodulin-like protein 4 isoform X1 [K02183]
- 101105840: calmodulin [K02183]
- CALM1 (101115216): calmodulin-1 isoform X2 [K02183]
- CALM3 (101116338): calmodulin-3 [K02183]
- CALML6 (101123572): LOW QUALITY PROTEIN: calmodulin-like protein 6 [K02183]
- 105614854: calmodulin-alpha [K02183]
- 121820456: calmodulin-1-like [K02183]
- CALM2 (443230): calmodulin [K02183]
- ADRB1 (443528): beta-1 adrenergic receptor [K04141]
- ADRB2 (100170320): beta-2 adrenergic receptor [K04142]
- ADRB3 (100294559): beta-3 adrenergic receptor [K04143]
- AGTR1 (443107): type-1 angiotensin II receptor [K04166]
- EDNRA (443465): endothelin-1 receptor precursor [K04197]
- PTGER2 (443013): prostaglandin E2 receptor EP2 subtype [K04259]
- PTGER4 (101104343): prostaglandin E receptor 4 [K04261]
- ADORA1 (101109816): adenosine receptor A1 isoform X2 [K04265]
- PRKACB (101108785): cAMP-dependent protein kinase catalytic subunit beta isoform X1 [K04345; EC 2.7.11.11]
- PRKACA (443094): cAMP-dependent protein kinase catalytic subunit alpha [K04345; EC 2.7.11.11]
- PPP3CB (101108104): serine/threonine-protein phosphatase 2B catalytic subunit beta isoform isoform X2 [K04348; EC 3.1.3.16]
- PPP3CC (101115429): serine/threonine-protein phosphatase 2B catalytic subunit gamma isoform isoform X4 [K04348; EC 3.1.3.16]
- PPP3CA (101122602): protein phosphatase 3 catalytic subunit alpha isoform X1 [K04348; EC 3.1.3.16]
- ADCYAP1R1 (443231): pituitary adenylate cyclase-activating polypeptide type I receptor isoform X1 [K04587]
- GNAI2 (100302341): guanine nucleotide-binding protein G(i) subunit alpha-2 [K04630]
- GNAI3 (101103693): guanine nucleotide-binding protein G(i) subunit alpha-3 [K04630]
- GNAI1 (101116393): guanine nucleotide-binding protein G(i) subunit alpha-1 [K04630]
- 101102411: neuroendocrine secretory protein 55 [K04632]
- GNAS (101115640): guanine nucleotide-binding protein G(s) subunit alpha isoforms short isoform X5 [K04632]
- GNAQ (101112295): guanine nucleotide-binding protein G(q) subunit alpha [K04634]
- CACNA1C (101116562): voltage-dependent L-type calcium channel subunit alpha-1C isoform X6 [K04850]
- CACNA1D (101106371): voltage-dependent L-type calcium channel subunit alpha-1D isoform X9 [K04851]
- CACNA1F (101104552): voltage-dependent L-type calcium channel subunit alpha-1F isoform X1 [K04853]
- CACNA1S (101108767): voltage-dependent L-type calcium channel subunit alpha-1S isoform X1 [K04857]
- KCNMA1 (100270685): Calcium-activated potassium channel subunit alpha-1 [K04936]
- ITPR1 (101108864): inositol 1,4,5-trisphosphate receptor type 1 isoform X4 [K04958]
- ITPR2 (101113317): inositol 1,4,5-trisphosphate receptor type 2 isoform X2 [K04959]
- ITPR3 (114109674): inositol 1,4,5-trisphosphate receptor type 3 isoform X2 [K04960]
- KCNJ2 (101114538): inward rectifier potassium channel 2 [K04996]
- 101115328: calcium-activated chloride channel regulator 1 [K05027]
- CLCA2 (101115078): calcium-activated chloride channel regulator 2 [K05028]
- 101115586: calcium-activated chloride channel regulator 4 [K05030]
- 101116002: calcium-activated chloride channel regulator 1-like [K05030]
- 101116267: calcium-activated chloride channel regulator 1 [K05030]
- EDN3 (101114458): endothelin-3 precursor [K05227]
- ADCYAP1 (443337): pituitary adenylate cyclase-activating polypeptide precursor [K05262]
- PLCB1 (101103585): 1-phosphatidylinositol 4,5-bisphosphate phosphodiesterase beta-1 isoform X1 [K05858; EC 3.1.4.11]
- PLCB4 (101106864): 1-phosphatidylinositol 4,5-bisphosphate phosphodiesterase beta-4 isoform X9 [K05858; EC 3.1.4.11]
- PLCB2 (101113074): 1-phosphatidylinositol 4,5-bisphosphate phosphodiesterase beta-2 isoform X1 [K05858; EC 3.1.4.11]
- PLCB3 (101116105): 1-phosphatidylinositol 4,5-bisphosphate phosphodiesterase beta-3 [K05858; EC 3.1.4.11]
- CREB1 (443118): cyclic AMP-responsive element-binding protein 1 isoform X1 [K05870]
- PPP3R2 (101120802): calcineurin subunit B type 2 [K06268]
- PPP3R1 (114108765): calcineurin subunit B type 1 [K06268]
- ADCY5 (105602258): adenylate cyclase type 5 [K08045; EC 4.6.1.1]
- ADCY6 (101105735): adenylate cyclase type 6 isoform X2 [K08046; EC 4.6.1.1]
- AGT (101119440): angiotensinogen [K09821]
- AQP1 (442999): aquaporin-1 [K09864]
- GUCY1A2 (101104339): guanylate cyclase soluble subunit alpha-2 [K12318; EC 4.6.1.2]
- GUCY1A1 (101110000): guanylate cyclase soluble subunit alpha-1 isoform X1 [K12318; EC 4.6.1.2]
- 101106088: LOW QUALITY PROTEIN: guanylate cyclase soluble subunit beta-2-like [K12319; EC 4.6.1.2]
- GUCY1B1 (443165): guanylate cyclase soluble subunit beta-1 isoform X2 [K12319; EC 4.6.1.2]
- NPR1 (101123436): atrial natriuretic peptide receptor 1 [K12323; EC 4.6.1.2]
- NPPA (100294648): natriuretic peptides A precursor [K12334]
- PDE3B (101121291): cGMP-inhibited 3',5'-cyclic phosphodiesterase 3B isoform X1 [K13296; EC 3.1.4.17]
- PDE1B (101118773): dual specificity calcium/calmodulin-dependent 3',5'-cyclic nucleotide phosphodiesterase 1B isoform X1 [K13755; EC 3.1.4.17]
- PDE1A (101119369): dual specificity calcium/calmodulin-dependent 3',5'-cyclic nucleotide phosphodiesterase 1A isoform X3 [K13755; EC 3.1.4.17]
- PDE1C (101121508): dual specificity calcium/calmodulin-dependent 3',5'-cyclic nucleotide phosphodiesterase 1C isoform X9 [K13755; EC 3.1.4.17]
- 101102013: calcium release-activated calcium channel protein 1 [K16056]
- EDN1 (443498): endothelin-1 precursor [K16366]
- EDN2 (101103933): endothelin-2 [K16367]
- PDE3A (101115870): cGMP-inhibited 3',5'-cyclic phosphodiesterase 3A [K19021; EC 3.1.4.17]
- PRKG2 (101113758): cGMP-dependent protein kinase 2 isoform X3 [K19477; EC 2.7.11.12]
